One subsystem of Saccharomyces_eubayanus (Yeast-Species-GEMs, models), a genome-scale metabolic model of Saccharomyces eubayanus: 80 reactions and 15 genes.

- H2O + mannosylinositol phosphorylceramide A (C24) → ceramide-1 (C24) + mannose-1D-myo-inositol 1-phosphate in the endoplasmic reticulum. IPS phospholipase C (EC 3.1.4.-), encoded by A0A0L8RKI5_SACEU.
- ceramide-1 (C24) + H+ + NADPH + oxygen → ceramide-2 (C24) + H2O + NADP(+) in the endoplasmic reticulum. ceramide-1 hydroxylase (24C) (EC 1.-.-.-), encoded by A0A0L8RP90_SACEU. MetaNetX MNXR126673.
- ceramide-2 (C24) → lignoceric acid + phytosphingosine in the endoplasmic reticulum. dihydroceramidase (EC 3.5.1.-), encoded by A0A0L8RMF1_SACEU or A0A0L8RA15_SACEU. MetaNetX MNXR126696.
- lignoceric acid + sphinganine ⇌ ceramide-1 (C24) in the endoplasmic reticulum. dihydroceramidase (EC 3.5.1.-), encoded by A0A0L8RMF1_SACEU or A0A0L8RA15_SACEU. MetaNetX MNXR126695.
- lignoceric acid + phytosphingosine → ceramide-2 (C24) in the endoplasmic reticulum. phytoceramidase (EC 3.5.1.-), encoded by A0A0L8RMF1_SACEU or A0A0L8RA15_SACEU. MetaNetX MNXR126696.
- phytosphingosine + tetracosanoyl-CoA → ceramide-2 (C24) + coenzyme A + H+ in the endoplasmic reticulum. ceramide-2 synthase (24C) (EC 2.3.1.24), encoded by (A0A0L8RAR9_SACEU and A0A0L8RE14_SACEU) or (A0A0L8RFV7_SACEU and A0A0L8RE14_SACEU). MetaNetX MNXR126660.
- hexacosanoyl-CoA + phytosphingosine → ceramide-2 (C26) + coenzyme A + H+ in the endoplasmic reticulum. ceramide-2 synthase (26C) (EC 2.3.1.24), encoded by (A0A0L8RAR9_SACEU and A0A0L8RE14_SACEU) or (A0A0L8RFV7_SACEU and A0A0L8RE14_SACEU). KEGG R06527; MetaNetX MNXR110323.
- ceramide-2 (C26) → cerotic acid + phytosphingosine in the endoplasmic reticulum. dihydroceramidase (EC 3.5.1.-), encoded by A0A0L8RMF1_SACEU or A0A0L8RA15_SACEU. MetaNetX MNXR126694.
- cerotic acid + sphinganine ⇌ ceramide-1 (C26) in the endoplasmic reticulum. dihydroceramidase (EC 3.5.1.-), encoded by A0A0L8RMF1_SACEU or A0A0L8RA15_SACEU.
- ceramide-1 (C26) + H+ + NADPH + oxygen → ceramide-2 (C26) + H2O + NADP(+) in the endoplasmic reticulum. ceramide-1 hydroxylase (26C) (EC 1.-.-.-), encoded by A0A0L8RP90_SACEU. MetaNetX MNXR126661.
- ATP + phytosphingosine → ADP + H+ + phytosphingosine 1-phosphate in the endoplasmic reticulum. sphingolipid long chain base kinase (phytosphingosine) (EC 2.7.1.91), encoded by A0A0L8REU2_SACEU or A0A0L8RBA9_SACEU. MetaNetX MNXR104440.
- phytosphingosine 1-phosphate → 2-hydroxyhexadecanal + O-phosphoethanolamine in the endoplasmic reticulum. Phytosphingosine phosphate lyase (EC 4.1.2.27), encoded by A0A0L8RNS0_SACEU. MetaNetX MNXR103262.
- H2O + phytosphingosine 1-phosphate → phosphate + phytosphingosine in the endoplasmic reticulum. sphingoid base-phosphate phosphatase (phytosphingosine 1-phosphate) (EC 3.1.3.-), encoded by A0A0L8RGY7_SACEU or A0A0L8RGN4_SACEU. MetaNetX MNXR104281.
- H2O + mannosylinositol phosphorylceramide A (C26) → ceramide-1 (C26) + mannose-1D-myo-inositol 1-phosphate in the endoplasmic reticulum. IPS phospholipase C (EC 3.1.4.-), encoded by A0A0L8RKI5_SACEU.
- H2O + mannosylinositol phosphorylceramide B' (C24) → ceramide-2' (C24) + mannose-1D-myo-inositol 1-phosphate in the endoplasmic reticulum. IPS phospholipase C (EC 3.1.4.-), encoded by A0A0L8RKI5_SACEU.
- H2O + mannosylinositol phosphorylceramide B' (C26) → ceramide-2' (C26) + mannose-1D-myo-inositol 1-phosphate in the endoplasmic reticulum. IPS phospholipase C (EC 3.1.4.-), encoded by A0A0L8RKI5_SACEU.
- H2O + mannosylinositol phosphorylceramide B (C24) → ceramide-2 (C24) + mannose-1D-myo-inositol 1-phosphate in the endoplasmic reticulum. IPS phospholipase C (EC 3.1.4.-), encoded by A0A0L8RKI5_SACEU.
- H2O + mannosylinositol phosphorylceramide B (C26) → ceramide-2 (C26) + mannose-1D-myo-inositol 1-phosphate in the endoplasmic reticulum. IPS phospholipase C (EC 3.1.4.-), encoded by A0A0L8RKI5_SACEU.
- H2O + mannosylinositol phosphorylceramide C (C24) → ceramide-3 (C24) + mannose-1D-myo-inositol 1-phosphate in the endoplasmic reticulum. IPS phospholipase C (EC 3.1.4.-), encoded by A0A0L8RKI5_SACEU.
- H2O + mannosylinositol phosphorylceramide C (C26) → ceramide-3 (C26) + mannose-1D-myo-inositol 1-phosphate in the endoplasmic reticulum. IPS phospholipase C (EC 3.1.4.-), encoded by A0A0L8RKI5_SACEU.
- H2O + mannosylinositol phosphorylceramide D (C24) → ceramide-4 (C24) + mannose-1D-myo-inositol 1-phosphate in the endoplasmic reticulum. IPS phospholipase C (EC 3.1.4.-), encoded by A0A0L8RKI5_SACEU.
- H2O + mannosylinositol phosphorylceramide D (C26) → ceramide-4 (C26) + mannose-1D-myo-inositol 1-phosphate in the endoplasmic reticulum. IPS phospholipase C (EC 3.1.4.-), encoded by A0A0L8RKI5_SACEU.
- H2O + inositol phosphomannosylinositol phosphoceramide A (C24) → ceramide-1 (C24) + mannose-(1D-myo-inositol 1-phosphate)2 in the endoplasmic reticulum. IPS phospholipase C (EC 3.1.4.-), encoded by A0A0L8RKI5_SACEU.
- H2O + inositol phosphomannosylinositol phosphoceramide A (C26) → ceramide-1 (C26) + mannose-(1D-myo-inositol 1-phosphate)2 in the endoplasmic reticulum. IPS phospholipase C (EC 3.1.4.-), encoded by A0A0L8RKI5_SACEU.
- H2O + inositol phosphomannosylinositol phosphoceramide B' (C24) → ceramide-2' (C24) + mannose-(1D-myo-inositol 1-phosphate)2 in the endoplasmic reticulum. IPS phospholipase C (EC 3.1.4.-), encoded by A0A0L8RKI5_SACEU.
- H2O + inositol phosphomannosylinositol phosphoceramide B' (C26) → ceramide-2' (C26) + mannose-(1D-myo-inositol 1-phosphate)2 in the endoplasmic reticulum. IPS phospholipase C (EC 3.1.4.-), encoded by A0A0L8RKI5_SACEU.
- H2O + inositol phosphomannosylinositol phosphoceramide B (C24) → ceramide-2 (C24) + mannose-(1D-myo-inositol 1-phosphate)2 in the endoplasmic reticulum. IPS phospholipase C (EC 3.1.4.-), encoded by A0A0L8RKI5_SACEU.
- H2O + inositol phosphomannosylinositol phosphoceramide B (C26) → ceramide-2 (C26) + mannose-(1D-myo-inositol 1-phosphate)2 in the endoplasmic reticulum. IPS phospholipase C (EC 3.1.4.-), encoded by A0A0L8RKI5_SACEU.
- H2O + inositol phosphomannosylinositol phosphoceramide C (C24) → ceramide-3 (C24) + mannose-(1D-myo-inositol 1-phosphate)2 in the endoplasmic reticulum. IPS phospholipase C (EC 3.1.4.-), encoded by A0A0L8RKI5_SACEU.
- H2O + inositol phosphomannosylinositol phosphoceramide C (C26) → ceramide-3 (C26) + mannose-(1D-myo-inositol 1-phosphate)2 in the endoplasmic reticulum. IPS phospholipase C (EC 3.1.4.-), encoded by A0A0L8RKI5_SACEU.
- H2O + inositol phosphomannosylinositol phosphoceramide D (C24) → ceramide-4 (C24) + mannose-(1D-myo-inositol 1-phosphate)2 in the endoplasmic reticulum. IPS phospholipase C (EC 3.1.4.-), encoded by A0A0L8RKI5_SACEU.
- H2O + inositol phosphomannosylinositol phosphoceramide D (C26) → ceramide-4 (C26) + mannose-(1D-myo-inositol 1-phosphate)2 in the endoplasmic reticulum. IPS phospholipase C (EC 3.1.4.-), encoded by A0A0L8RKI5_SACEU.
- H2O + inositol-P-ceramide A (C24) → 1D-myo-inositol 3-phosphate + ceramide-1 (C24) in the mitochondrion. IPS phospholipase C (EC 3.1.4.-), encoded by A0A0L8RKI5_SACEU.
- H2O + inositol-P-ceramide A (C26) → 1D-myo-inositol 3-phosphate + ceramide-1 (C26) in the mitochondrion. IPS phospholipase C (EC 3.1.4.-), encoded by A0A0L8RKI5_SACEU.
- H2O + inositol-P-ceramide B' (C24) → 1D-myo-inositol 3-phosphate + ceramide-2' (C24) in the mitochondrion. IPS phospholipase C (EC 3.1.4.-), encoded by A0A0L8RKI5_SACEU.
- H2O + inositol-P-ceramide B' (C26) → 1D-myo-inositol 3-phosphate + ceramide-2' (C26) in the mitochondrion. IPS phospholipase C (EC 3.1.4.-), encoded by A0A0L8RKI5_SACEU.
- H2O + inositol-P-ceramide B (C24) → 1D-myo-inositol 3-phosphate + ceramide-2 (C24) in the mitochondrion. IPS phospholipase C (EC 3.1.4.-), encoded by A0A0L8RKI5_SACEU.
- H2O + inositol-P-ceramide B (C26) → 1D-myo-inositol 3-phosphate + ceramide-2 (C26) in the mitochondrion. IPS phospholipase C (EC 3.1.4.-), encoded by A0A0L8RKI5_SACEU.
- H2O + inositol-P-ceramide C (C24) → 1D-myo-inositol 3-phosphate + ceramide-3 (C24) in the mitochondrion. IPS phospholipase C (EC 3.1.4.-), encoded by A0A0L8RKI5_SACEU.
- H2O + inositol-P-ceramide C (C26) → 1D-myo-inositol 3-phosphate + ceramide-3 (C26) in the mitochondrion. IPS phospholipase C (EC 3.1.4.-), encoded by A0A0L8RKI5_SACEU.
- H2O + inositol-P-ceramide D (C24) → 1D-myo-inositol 3-phosphate + ceramide-4 (C24) in the mitochondrion. IPS phospholipase C (EC 3.1.4.-), encoded by A0A0L8RKI5_SACEU.
- H2O + inositol-P-ceramide D (C26) → 1D-myo-inositol 3-phosphate + ceramide-4 (C26) in the mitochondrion. IPS phospholipase C (EC 3.1.4.-), encoded by A0A0L8RKI5_SACEU.
- H2O + mannosylinositol phosphorylceramide A (C24) → ceramide-1 (C24) + mannose-1D-myo-inositol 1-phosphate in the mitochondrion. IPS phospholipase C (EC 3.1.4.-), encoded by A0A0L8RKI5_SACEU.
- H2O + mannosylinositol phosphorylceramide A (C26) → ceramide-1 (C26) + mannose-1D-myo-inositol 1-phosphate in the mitochondrion. IPS phospholipase C (EC 3.1.4.-), encoded by A0A0L8RKI5_SACEU.
- H2O + mannosylinositol phosphorylceramide B' (C24) → ceramide-2' (C24) + mannose-1D-myo-inositol 1-phosphate in the mitochondrion. IPS phospholipase C (EC 3.1.4.-), encoded by A0A0L8RKI5_SACEU.
- H2O + mannosylinositol phosphorylceramide B' (C26) → ceramide-2' (C26) + mannose-1D-myo-inositol 1-phosphate in the mitochondrion. IPS phospholipase C (EC 3.1.4.-), encoded by A0A0L8RKI5_SACEU.
- H2O + mannosylinositol phosphorylceramide B (C24) → ceramide-2 (C24) + mannose-1D-myo-inositol 1-phosphate in the mitochondrion. IPS phospholipase C (EC 3.1.4.-), encoded by A0A0L8RKI5_SACEU.
- H2O + mannosylinositol phosphorylceramide B (C26) → ceramide-2 (C26) + mannose-1D-myo-inositol 1-phosphate in the mitochondrion. IPS phospholipase C (EC 3.1.4.-), encoded by A0A0L8RKI5_SACEU.
- H2O + mannosylinositol phosphorylceramide C (C24) → ceramide-3 (C24) + mannose-1D-myo-inositol 1-phosphate in the mitochondrion. IPS phospholipase C (EC 3.1.4.-), encoded by A0A0L8RKI5_SACEU.
- H2O + mannosylinositol phosphorylceramide C (C26) → ceramide-3 (C26) + mannose-1D-myo-inositol 1-phosphate in the mitochondrion. IPS phospholipase C (EC 3.1.4.-), encoded by A0A0L8RKI5_SACEU.
- H2O + mannosylinositol phosphorylceramide D (C24) → ceramide-4 (C24) + mannose-1D-myo-inositol 1-phosphate in the mitochondrion. IPS phospholipase C (EC 3.1.4.-), encoded by A0A0L8RKI5_SACEU.
- H2O + mannosylinositol phosphorylceramide D (C26) → ceramide-4 (C26) + mannose-1D-myo-inositol 1-phosphate in the mitochondrion. IPS phospholipase C (EC 3.1.4.-), encoded by A0A0L8RKI5_SACEU.
- H2O + inositol phosphomannosylinositol phosphoceramide A (C24) → ceramide-1 (C24) + mannose-(1D-myo-inositol 1-phosphate)2 in the mitochondrion. IPS phospholipase C (EC 3.1.4.-), encoded by A0A0L8RKI5_SACEU.
- H2O + inositol phosphomannosylinositol phosphoceramide A (C26) → ceramide-1 (C26) + mannose-(1D-myo-inositol 1-phosphate)2 in the mitochondrion. IPS phospholipase C (EC 3.1.4.-), encoded by A0A0L8RKI5_SACEU.
- H2O + inositol phosphomannosylinositol phosphoceramide B' (C24) → ceramide-2' (C24) + mannose-(1D-myo-inositol 1-phosphate)2 in the mitochondrion. IPS phospholipase C (EC 3.1.4.-), encoded by A0A0L8RKI5_SACEU.
- H2O + inositol phosphomannosylinositol phosphoceramide B' (C26) → ceramide-2' (C26) + mannose-(1D-myo-inositol 1-phosphate)2 in the mitochondrion. IPS phospholipase C (EC 3.1.4.-), encoded by A0A0L8RKI5_SACEU.
- H2O + inositol phosphomannosylinositol phosphoceramide B (C24) → ceramide-2 (C24) + mannose-(1D-myo-inositol 1-phosphate)2 in the mitochondrion. IPS phospholipase C (EC 3.1.4.-), encoded by A0A0L8RKI5_SACEU.
- H2O + inositol phosphomannosylinositol phosphoceramide B (C26) → ceramide-2 (C26) + mannose-(1D-myo-inositol 1-phosphate)2 in the mitochondrion. IPS phospholipase C (EC 3.1.4.-), encoded by A0A0L8RKI5_SACEU.
- H2O + inositol phosphomannosylinositol phosphoceramide C (C24) → ceramide-3 (C24) + mannose-(1D-myo-inositol 1-phosphate)2 in the mitochondrion. IPS phospholipase C (EC 3.1.4.-), encoded by A0A0L8RKI5_SACEU.
- H2O + inositol phosphomannosylinositol phosphoceramide C (C26) → ceramide-3 (C26) + mannose-(1D-myo-inositol 1-phosphate)2 in the mitochondrion. IPS phospholipase C (EC 3.1.4.-), encoded by A0A0L8RKI5_SACEU.
- H2O + inositol phosphomannosylinositol phosphoceramide D (C24) → ceramide-4 (C24) + mannose-(1D-myo-inositol 1-phosphate)2 in the mitochondrion. IPS phospholipase C (EC 3.1.4.-), encoded by A0A0L8RKI5_SACEU.
- H2O + inositol phosphomannosylinositol phosphoceramide D (C26) → ceramide-4 (C26) + mannose-(1D-myo-inositol 1-phosphate)2 in the mitochondrion. IPS phospholipase C (EC 3.1.4.-), encoded by A0A0L8RKI5_SACEU.
- H2O + inositol-P-ceramide A (C24) → 1D-myo-inositol 1-phosphate + ceramide-1 (C24) in the endoplasmic reticulum. IPS phospholipase C (EC 3.1.4.-), encoded by A0A0L8RKI5_SACEU.
- H2O + inositol-P-ceramide A (C26) → 1D-myo-inositol 1-phosphate + ceramide-1 (C26) in the endoplasmic reticulum. IPS phospholipase C (EC 3.1.4.-), encoded by A0A0L8RKI5_SACEU.
- H2O + inositol-P-ceramide B' (C24) → 1D-myo-inositol 1-phosphate + ceramide-2' (C24) in the endoplasmic reticulum. IPS phospholipase C (EC 3.1.4.-), encoded by A0A0L8RKI5_SACEU.
- H2O + inositol-P-ceramide B' (C26) → 1D-myo-inositol 1-phosphate + ceramide-2' (C26) in the endoplasmic reticulum. IPS phospholipase C (EC 3.1.4.-), encoded by A0A0L8RKI5_SACEU.
- H2O + inositol-P-ceramide B (C24) → 1D-myo-inositol 1-phosphate + ceramide-2 (C24) in the endoplasmic reticulum. IPS phospholipase C (EC 3.1.4.-), encoded by A0A0L8RKI5_SACEU.
- H2O + inositol-P-ceramide B (C26) → 1D-myo-inositol 1-phosphate + ceramide-2 (C26) in the endoplasmic reticulum. IPS phospholipase C (EC 3.1.4.-), encoded by A0A0L8RKI5_SACEU.
- H2O + inositol-P-ceramide C (C24) → 1D-myo-inositol 1-phosphate + ceramide-3 (C24) in the endoplasmic reticulum. IPS phospholipase C (EC 3.1.4.-), encoded by A0A0L8RKI5_SACEU.
- H2O + inositol-P-ceramide C (C26) → 1D-myo-inositol 1-phosphate + ceramide-3 (C26) in the endoplasmic reticulum. IPS phospholipase C (EC 3.1.4.-), encoded by A0A0L8RKI5_SACEU.
- H2O + inositol-P-ceramide D (C24) → 1D-myo-inositol 1-phosphate + ceramide-4 (C24) in the endoplasmic reticulum. IPS phospholipase C (EC 3.1.4.-), encoded by A0A0L8RKI5_SACEU.
- H2O + inositol-P-ceramide D (C26) → 1D-myo-inositol 1-phosphate + ceramide-4 (C26) in the endoplasmic reticulum. IPS phospholipase C (EC 3.1.4.-), encoded by A0A0L8RKI5_SACEU.
- L-serine + palmitoyl-CoA → 3-ketosphinganine + carbon dioxide + coenzyme A in the endoplasmic reticulum. serine palmitotransferase (EC 2.3.1.50), encoded by A0A0L8RN78_SACEU and A0A0L8RDV6_SACEU. KEGG R01281; MetaNetX MNXR104347.
- 3-ketosphinganine + 2 H+ + NADPH → NADP(+) + sphinganine in the endoplasmic reticulum. 3-dehydrosphinganine reductase (EC 1.1.1.102), encoded by A0A0L8RN39_SACEU. KEGG R02978; MetaNetX MNXR94866.
- sphinganine + tetracosanoyl-CoA → ceramide-1 (C24) + coenzyme A + H+ in the endoplasmic reticulum. ceramide-1 synthase (24C) (EC 2.3.1.24), encoded by (A0A0L8RAR9_SACEU and A0A0L8RE14_SACEU) or (A0A0L8RFV7_SACEU and A0A0L8RE14_SACEU). MetaNetX MNXR126659.
- hexacosanoyl-CoA + sphinganine → ceramide-1 (C26) + coenzyme A + H+ in the endoplasmic reticulum. ceramide-1 synthase (26C) (EC 2.3.1.24), encoded by (A0A0L8RAR9_SACEU and A0A0L8RE14_SACEU) or (A0A0L8RFV7_SACEU and A0A0L8RE14_SACEU). KEGG R06517; MetaNetX MNXR110315.
- H+ + NADPH + oxygen + sphinganine → H2O + NADP(+) + phytosphingosine in the endoplasmic reticulum. phytosphingosine synthesis (EC 1.-.-.-), encoded by A0A0L8RP90_SACEU. KEGG R06525; MetaNetX MNXR110321.
- ATP + sphinganine → ADP + H+ + sphinganine 1-phosphate in the endoplasmic reticulum. sphingolipid long chain base kinase (sphinganine) (EC 2.7.1.91), encoded by A0A0L8REU2_SACEU or A0A0L8RBA9_SACEU. KEGG R02976; MetaNetX MNXR104439.
- sphinganine 1-phosphate → hexadecanal + O-phosphoethanolamine in the endoplasmic reticulum. sphinganine phosphate lyase (EC 4.1.2.27), encoded by A0A0L8RNS0_SACEU. KEGG R02464; MetaNetX MNXR104365.
- H2O + sphinganine 1-phosphate → phosphate + sphinganine in the endoplasmic reticulum. sphingoid base-phosphate phosphatase (sphinganine 1-phosphatase) (EC 3.1.3.-), encoded by A0A0L8RGY7_SACEU or A0A0L8RGN4_SACEU. KEGG R06520; MetaNetX MNXR104280.

Subsystem: Sphingolipid metabolism